EMBL GEMs Demequina sediminicola NBRC 105855: Mannan Metabolism
Organism: Demequina sediminicola NBRC 105855
3 reactions and 1 gene.
The model file names no subsystems; reactions are grouped by the subsystem or pathway that their identifiers have in BiGG, VMH, KEGG or MetaCyc, so a group may be only a fragment of its pathway.

1. Mannase (MANA3)
   H2O + Mannotetraose -> D-Mannose + Mannotriose (beta-1,4)  (cytosol)
   Genes: WP_062070966.1

2. Mannase (MANA2)
   H2O + Mannotriose (beta-1,4) -> D-Mannose + Mannobiose (beta-1,4)  (cytosol)
   Genes: WP_062070966.1

3. Mannase (MANA1)
   H2O + Mannobiose (beta-1,4) -> 2 D-Mannose  (cytosol)
   Genes: WP_062070966.1